Organism: Zoysia japonica ssp. nagirizaki
Source: MapMan bin assignment (PLAZA 5.0)

Component APC6 (1):
Zjn_sc00002.1.g09000.1.sm.mkhc

MapMan bin: Cell cycle organisation > mitosis and meiosis > metaphase to anaphase transition > Anaphase-Promoting Complex/Cyclosome (APC/C)-dependent ubiquitination > APC/C E3 ubiquitin protein ligase complex > arc lamp subcomplex
Identifier: 13.3.3.1.1.2
Parent bin: Cell cycle organisation > mitosis and meiosis > metaphase to anaphase transition > Anaphase-Promoting Complex/Cyclosome (APC/C)-dependent ubiquitination > APC/C E3 ubiquitin protein ligase complex
Child terms with annotated genes: Cell cycle organisation > mitosis and meiosis > metaphase to anaphase transition > Anaphase-Promoting Complex/Cyclosome (APC/C)-dependent ubiquitination > APC/C E3 ubiquitin protein ligase complex > arc lamp subcomplex > component APC6 (1)
